Glycine, serine, alanine, and threonine metabolism in Legionella londiniensis ATCC 49505
Subsystem of EMBL GEMs Legionella londiniensis ATCC 49505, a genome-scale metabolic model of Legionella londiniensis ATCC 49505. It holds 3 reactions and 2 genes.
The model file names no subsystems; reactions are grouped by the subsystem or pathway that their identifiers have in BiGG, VMH, KEGG or MetaCyc, so a group may be only a fragment of its pathway.

reaction | equation | compartment | EC | gene rule | PMID
GLYATi: Glycine C acetyltransferase  irreversible | L-2-Amino-3-oxobutanoate + CoA → Acetyl-CoA + Glycine | cytosol | 2.3.1.37 | WP_058529035.1 | -
THRA2i: L-allo-Threonine Aldolase | L-Allo-threonine → Acetaldehyde + Glycine | cytosol | 4.1.2.5 | WP_058529023.1 | -
THRAi: Threonine aldolase | L-Threonine → Acetaldehyde + Glycine | cytosol | 4.1.2.5 | WP_058529023.1 | -